EMBL GEMs Kaistia adipata DSM 17808: Amino Acid Metabolism
Organism: Kaistia adipata DSM 17808
6 reactions and 4 genes.
The model file names no subsystems; reactions are grouped by the subsystem or pathway that their identifiers have in BiGG, VMH, KEGG or MetaCyc, so a group may be only a fragment of its pathway.

- Acetyl-CoA + H2O + Pyruvate -> CoA + H+ + Citramalate in the cytosol. Citramalate synthase, encoded by WP_029073830.1.
- Citramalate <-> H2O + Citraconate in the cytosol. Citramalate dehydratase, no gene assigned.
- H2O + Citraconate <-> D-erythro-3-Methylmalate in the cytosol. 3-methylmalate hydratase (EC 4.2.1.35), no gene assigned.
- NAD+ + D-erythro-3-Methylmalate -> H+ + NADH + 2-methyl-3-oxosuccinate in the cytosol. 3-methylmalate dehydrogenase (EC 1.1.1), encoded by WP_029074931.1.
- H+ + 2-methyl-3-oxosuccinate -> 2-Oxobutanoate + CO2 in the cytosol. 2-methyl-3-oxosuccinate decarboxylation (EC 4.1.1.3), spontaneous (no gene).
- N2-Acetyl-L-ornithine + L-Glutamate <-> N-Acetyl-L-glutamate + Ornithine in the cytosol. Ornithine transacetylase (EC 2.3.1.35), encoded by WP_029075306.1 or WP_029075532.1.